Corynebacterium diphtheriae bv. gravis 1269/21

Carbohydrate-active enzymes of this genome, by CAZy family (locus or protein name [GenBank protein]).
Taxonomy ID: 1720349
Lineage: cellular organisms; Bacteria; Bacillati; Actinomycetota; Actinomycetes; Mycobacteriales; Corynebacteriaceae; Corynebacterium; Corynebacterium diphtheriae
Glycoside Hydrolases (GH) in 18 proteins; GlycosylTransferases (GT) in 23 proteins; Carbohydrate Esterases (CE) in 5 proteins; Carbohydrate-Binding Modules (CBM) in 4 proteins

GH3 (1): NY045_04900 [UWE74174.1]
GH13 (3): NY045_06060 (fragment) [UWE72452.1]; NY045_10910 [UWE73267.1]; NY045_08275 [UWE72809.1]
GH13+CBM48+GH13 (1): NY045_07405 [UWE72666.1]
GH25 (1): NY045_05570 [UWE74284.1]
GH32 (1): NY045_10515 [UWE73197.1]
GH33 (1): NY045_07290 [UWE72648.1]
GH76 (1): NY045_04505 [UWE74319.1]
GH183 (1): NY045_04150 [UWE74315.1]
GHnc (5): NY045_09485 [UWE73009.1]; NY045_09950 [UWE73097.1]; NY045_10150 [UWE73130.1]; NY045_04555 [UWE74118.1]; NY045_09575 [UWE73027.1]
GT2 (3): NY045_05025 [UWE74196.1]; NY045_09025 [UWE72937.1]; NY045_00265 [UWE73399.1]
GT4 (5): NY045_04930 [UWE74179.1]; NY045_07545 (MshA) [UWE72689.1]; NY045_07735 [UWE72722.1]; NY045_01025 [UWE73524.1]; NY045_10525 (GlgA) [UWE73199.1]
GT20 (1): NY045_03880 [UWE74005.1]
GT28 (1): NY045_02095 (MurG) [UWE73705.1]
GT35 (1): NY045_01870 [UWE73664.1]
GT39 (1): NY045_09920 [UWE73092.1]
GT51 (2): NY045_07125 [UWE72621.1]; NY045_05510 [UWE74273.1]
GT53 (1): NY045_06655 [UWE72546.1]
GT81 (1): NY045_10495 [UWE73193.1]
GT85 (1): NY045_06660 [UWE74341.1]
GT87 (2): NY045_04235 [UWE74064.1]; NY045_05340 [UWE74327.1]
GT89 (1): NY045_05010 [UWE74193.1]
GT119 (2): NY045_02100 (FtsW) [UWE73706.1]; NY045_06190 [UWE72470.1]
GTnc (1): NY045_07005 [UWE72600.1]
CE1 (2): NY045_05000 [UWE74191.1]; NY045_05005 [UWE74192.1]
CE4 (1): NY045_06780 [UWE72564.1]
CE14 (2): NY045_10205 (McA) [UWE73140.1]; NY045_10425 (MshB) [UWE73182.1]
CBM48+GH13 (3): NY045_01965 (GlgX) [UWE73682.1]; NY045_10905 (GlgB) [UWE73266.1]; NY045_10080 (PulA) [UWE73120.1]